Organism: Trichoderma harzianum CBS 226.95. Proteins placed by automatic annotation (unreviewed entries).

Sub-pathway: D-glyceraldehyde 3-phosphate and acetaldehyde from 2-deoxy-alpha-D-ribose 1-phosphate
Step 2 of 2: deoxyribose-phosphate aldolase (EC 4.1.2.4). Genes: M431DRAFT_541845 (A0A2T3ZZF3), M431DRAFT_481380 (A0A2T4AFU9)
  2-deoxy-D-ribose 5-phosphate = D-glyceraldehyde 3-phosphate + acetaldehyde [RHEA:12821]

Pathway: 2-deoxy-D-ribose 1-phosphate degradation (carbohydrate degradation) in Trichoderma harzianum CBS 226.95.
